Pathway: Carotenoid biosynthesis - Burkholderia metallica
KEGG pathway bmec00906
Organism: Burkholderia metallica (Prokaryotes > Bacteria > Betaproteobacteria > Burkholderia)
Derived from the reference map by orthology, which does not show that the pathway is active here.
Class: Metabolism > Metabolism of terpenoids and polyketides

[Reactions]
  Geranylgeranyl diphosphate => Prephytoene diphosphate. 2 Geranylgeranyl diphosphate <=> Diphosphate + Prephytoene diphosphate (R02065, EC 2.5.1.32). Catalysed by 15-cis-phytoene synthase: WJ16_09915.
  Prephytoene diphosphate => 15-cis-Phytoene. Prephytoene diphosphate <=> Diphosphate + 15-cis-Phytoene (R04218, EC 2.5.1.32). Catalysed by 15-cis-phytoene synthase: WJ16_09915.
  Prephytoene diphosphate => 15-cis-Phytoene. Prephytoene diphosphate <=> all-trans-Phytoene + Diphosphate (R07270, EC 2.5.1.32). Catalysed by 15-cis-phytoene synthase: WJ16_09915.

[Compounds on the reference map, across all species]
Geranylgeranyl diphosphate; trans,trans-Farnesyl diphosphate; beta-Carotene; Prephytoene diphosphate; Presqualene diphosphate; all-trans-Phytoene; all-trans-Phytofluene; 15-cis-Phytoene; all-trans-zeta-Carotene; all-trans-Neurosporene; Lycopene; alpha-Carotene; beta-Zeacarotene; gamma-Carotene; Abscisate; Zeaxanthin; Antheraxanthin; Astaxanthin; Canthaxanthin; Capsanthin; Capsorubin; delta-Carotene; Zeinoxanthin; beta-Cryptoxanthin; Echinenone; Lutein; Neoxanthin; Neurosporaxanthin; Torulene; Violaxanthin; Strigol; Phaseic acid; 9'-cis-Neoxanthin; 9-cis-Violaxanthin; Xanthoxin; Xanthoxic acid; Abscisic aldehyde; Abscisic alcohol; 8'-Hydroxyabscisate; 9,9'-dicis-zeta-Carotene; 7,9,7',9'-tetracis-Lycopene; 1'-Hydroxy-gamma-carotene; 1'-Hydroxytorulene; 1'-Hydroxy-gamma-carotene glucoside; 1'-Hydroxy-gamma-carotene glucoside ester; 3,4-Dehydrolycopene; 3,4-Dehydrorhodopin; Anhydrorhodovibrin; Rhodovibrin; Hydroxyspirilloxanthin; Spirilloxanthin; 2-Ketospirilloxanthin; 2,2'-Diketospirilloxanthin; 3,4-Dihydroanhydrorhodovibrin; 3',4'-Dihydrorhodovibrin; 3,4,3',4'-Tetrahydrospirilloxanthin; Chloroxanthin; 3,4-Dihydrospheroidene; Demethylspheroidene; Spheroidene; Hydroxyspheroidene; Spheroidenone; Hydroxyspheroidenone; Chlorobactene; Hydroxychlorobactene; Hydroxychlorobactene glucoside; Hydroxychlorobactene glucoside ester; (2'S)-Deoxymyxol 2'-(2,4-di-O-methyl-alpha-L-fucoside); (3R,2'S)-Myxol 2'-(2,4-di-O-methyl-alpha-L-fucoside); (2'S)-Deoxymyxol 2'-alpha-L-fucoside; (3R,2'S)-Myxol 2'-alpha-L-fucoside; (3S,2'S)-4-Ketomyxol 2'-alpha-L-fucoside; Isorenieratene; 3'-Hydroxyechinenone; 3-Hydroxyechinenone; Phoenicoxanthin; Adonixanthin; Zeaxanthin diglucoside; Abscisic acid glucose ester; Dihydrophaseic acid; alpha-Cryptoxanthin; Thermocryptoxanthin; Thermozeaxanthin; Thermobiszeaxanthin; 4,4'-Diapophytoene; 4,4'-Diaponeurosporene; 4,4'-Diaponeurosporenic acid; Glucosyl-4,4'-diaponeurosporenoate; Staphyloxanthin; Rhodopinal; Rhodopinal glucoside; (2S,2'S)-Oscillol; (2S,2'S)-Oscillol 2,2'-di(alpha-L-fucoside); epsilon-Carotene; R.g.-Keto I; R.g.-Keto III; Thiothece-474; Okenone; Caloxanthin; Nostoxanthin; 7,8-Dihydro-beta-carotene; beta-Isorenieratene; Astaxanthin diester; Strigolactone ABC-rings; 5-Deoxystrigol; 7,9,9'-tricis-Neurosporene; 9,15,9'-tricis-zeta-Carotene; 15,9'-dicis-Phytofluene; 1-Hydroxy-1,2-dihydrolycopene; 4,4'-Diapolycopene; 4,4'-Diapolycopenedial; 4'-Apo-beta,psi-caroten-4'-al; 9-cis-beta-Carotene; 9-cis-10'-Apo-beta-carotenal; Carlactone; 4,4'-Diapolycopene-4,4'-dioate; Dihydroisopentenyldehydrorhodopin; Isopentenyldehydrorhodopin; Dihydrobisanhydrobacterioruberin; 1'-Hydroxy-1',2'-dihydro-beta,psi-caroten-4'-one; Bisanhydrobacterioruberin; Monoanhydrobacterioruberin; Bacterioruberin

[Related pathways]
  Terpenoid backbone biosynthesis
